Organism: Nocardia speluncae. Proteins placed by automatic annotation (unreviewed entries).

Member. Genes: HGA13_06665 (A0A846XDE5)
  a CDP-1,2-diacyl-sn-glycerol + 1D-myo-inositol 3-phosphate = a 1,2-diacyl-sn-glycero-3-phospho-(1D-myo-inositol-3-phosphate) + CMP + H(+) [RHEA:60504]
  1,2-di-(9Z-octadecenoyl)-sn-glycero-3-cytidine-5'-diphosphate + 1D-myo-inositol 3-phosphate = 1,2-di-(9Z-octadecenoyl)-sn-glycero-3-phospho-(1D-myo-inositol-3-phosphate) + CMP + H(+) [RHEA:61216]

Pathway: phosphatidylinositol phosphate biosynthesis (phospholipid metabolism) in Nocardia speluncae.
